A KEGG organism pathway
Organism: Phreatobacter aquaticus (Prokaryotes > Bacteria > Alphaproteobacteria > Phreatobacter)
Genes are placed on KEGG's reference pathway by orthology. The organism may not use every step.
Only part of this genome's gene assignments is listed here.

[Reaction sequence 1]
1) D-Glucose 1-phosphate => dTDP-glucose. dTTP + D-Glucose 1-phosphate <=> Diphosphate + dTDP-glucose (R02328, EC 2.7.7.24). Catalysed by glucose-1-phosphate thymidylyltransferase: rfbA (E8L99_21600).
2) dTDP-glucose => dTDP-4-oxo-6-deoxy-D-glucose. dTDP-glucose <=> dTDP-4-oxo-6-deoxy-D-glucose + H2O (R06513, EC 4.2.1.46). Catalysed by dTDP-glucose 4,6-dehydratase: rfbB (E8L99_21590).
3) dTDP-4-oxo-6-deoxy-D-glucose <=> dTDP-4-dehydro-beta-L-rhamnose (R06514, EC 5.1.3.13). Catalysed by dTDP-4-dehydrorhamnose 3,5-epimerase: rfbC (E8L99_21485).
4) dTDP-4-dehydro-beta-L-rhamnose => dTDP-L-rhamnose. dTDP-L-rhamnose + NADP+ <=> dTDP-4-dehydro-beta-L-rhamnose + NADPH + H+ (R02777, EC 1.1.1.133). Catalysed by dTDP-4-dehydrorhamnose reductase: rfbD (E8L99_21595).

[Further reactions]
* D-Glucose 1-phosphate <=> D-Glucose 6-phosphate (R08639, EC 5.4.2.2). Catalysed by phosphomannomutase / phosphoglucomutase: E8L99_11715.
* D-Glucose 6-phosphate <=> 1D-myo-Inositol 3-phosphate (R07324, EC 5.5.1.4). Catalysed by myo-inositol-1-phosphate synthase: E8L99_10640.
* 1D-myo-Inositol 3-phosphate => myo-Inositol. 1D-myo-Inositol 3-phosphate + H2O <=> myo-Inositol + Orthophosphate (R01187, EC 3.1.3.25). Catalysed by myo-inositol-1(or 4)-monophosphatase: E8L99_06640, E8L99_13805.

The pathway described above: Streptomycin biosynthesis - Phreatobacter aquaticus
KEGG pathway paqt00521
Class: Metabolism > Biosynthesis of other secondary metabolites

[Modules complete in this genome]
* dTDP-L-Rha biosynthesis, Glc-1P => dTDP-L-Rha (M00793)
